UDP-alpha-D-xylose biosynthesis in Mucor lusitanicus CBS 277.49

Class: Nucleotide-sugar biosynthesis. Proteins placed by automatic annotation (unreviewed entries).

Sub-pathway: UDP-alpha-D-xylose from UDP-alpha-D-glucuronate
Step 1 of 1: UDP-glucuronate decarboxylase (EC 4.1.1.35). Genes: MUCCIDRAFT_113132 (A0A168I985)
  UDP-alpha-D-glucuronate + H(+) = UDP-alpha-D-xylose + CO2 [RHEA:23916]
